Organism: Digitaria exilis
Source: MapMan bin assignment (PLAZA 5.0)

Genes assigned to this bin (4):
Dexi1A01G0025780, Dexi1B01G0001240, Dexi1B01G0024690, DexiUA01G0008710

MapMan bin: RNA biosynthesis > DNA-dependent RNA polymerase (Pol) complexes > Pol I-V shared regulatory components > subunit 4
Identifier: 15.1.6.2
Parent bin: RNA biosynthesis > DNA-dependent RNA polymerase (Pol) complexes > Pol I-V shared regulatory components
